# Multi-process regulation > circadian clock system > evening element regulation > Evening Complex (EC) > component ELF4

Organism: Punica granatum
Source: MapMan bin assignment (PLAZA 5.0)

Genes assigned to this bin (4):
- PGR142G1156
- PGR102G3285
- PGR044G0690
- PGR044G1990

Identifier: 27.1.6.3.3
Parent bin: Multi-process regulation > circadian clock system > evening element regulation > Evening Complex (EC)
